Pnalgiovense (Penicillium-GEMs): tRNA charging
Organism: Penicillium nalgiovense
17 reactions and 20 genes.
The model file names no subsystems; reactions are grouped by the subsystem or pathway that their identifiers have in BiGG, VMH, KEGG or MetaCyc, so a group may be only a fragment of its pathway.

- a tRNAcys + ATP + L-cysteine → AMP + an L-cysteinyl-[tRNAcys] + diphosphate in the CCO-CYTOSOL. no name CYSS-ENZRXN, encoded by PENSP3T00000002863.
- ATP + elongator tRNAmet + L-methionine → an L-methionyl-[elongator tRNAmet] + AMP + diphosphate in the CCO-CYTOSOL. no name METG-ENZRXN, encoded by PENSP3T00000007428.
- ATP + a tRNAthr + L-threonine → AMP + diphosphate + an L-threonyl-[tRNAthr] in the CCO-CYTOSOL. no name THRS-ENZRXN, encoded by PENSP3T00000008803.
- tRNAasn + L-asparagine + ATP → AMP + an L-asparaginyl-[tRNAasn] + diphosphate in the CCO-CYTOSOL. no name ASNS-ENZRXN, encoded by PENSP3T00000009505.
- a tRNAphe + ATP + L-phenylalanine → an L-phenylalanyl-[tRNAphe] + diphosphate + AMP in the CCO-CYTOSOL. no name PHES-ENZRXN, encoded by PENSP3T00000006600.
- a tRNAhis + ATP + L-histidine → AMP + an L-histidyl-[tRNAhis] + diphosphate in the CCO-CYTOSOL. no name HISS-ENZRXN, encoded by PENSP3T00000008811.
- L-serine + ATP + a tRNAser → AMP + an L-seryl-[tRNAser] + diphosphate in the CCO-CYTOSOL. no name ENZRXN-16716, encoded by PENSP3T00000010796.
- L-aspartate + ATP + tRNAasp → diphosphate + an L-aspartyl-[tRNAasp] + AMP in the CCO-CYTOSOL. no name ASPS-ENZRXN, encoded by PENSP3T00000000325 or PENSP3T00000004880 or PENSP3T00000012029.
- L-arginine + ATP + a tRNAarg → diphosphate + AMP + an L-arginyl-[tRNAarg] in the CCO-CYTOSOL. no name ARGS-ENZRXN, encoded by PENSP3T00000005584.
- ATP + a tRNApro + L-proline → AMP + an L-prolyl-[tRNApro] + diphosphate in the CCO-CYTOSOL. no name PROS-ENZRXN, encoded by PENSP3T00000001761.
- ATP + a tRNAgln + L-glutamine → AMP + diphosphate + an L-glutaminyl-[tRNAgln] in the CCO-CYTOSOL. no name ENZRXN-15097, encoded by PENSP3T00000000280.
- a tRNAlys + ATP + L-lysine → diphosphate + an L-lysyl-[tRNAlys] + AMP in the CCO-CYTOSOL. no name LYSS-ENZRXN, encoded by PENSP3T00000006430.
- L-valine + ATP + a tRNAval → diphosphate + AMP + an L-valyl-[tRNAval] in the CCO-CYTOSOL. no name VALS-ENZRXN, encoded by PENSP3T00000002820.
- ATP + L-leucine + a tRNAleu → AMP + diphosphate + an L-leucyl-[tRNAleu] in the CCO-CYTOSOL. no name LEUS-ENZRXN, encoded by PENSP3T00000003194 or PENSP3T00000009751.
- a tRNAtyr + ATP + L-tyrosine → AMP + an L-tyrosyl-[tRNAtyr] + diphosphate in the CCO-CYTOSOL. no name TYRS-ENZRXN, encoded by PENSP3T00000011788.
- a tRNAile + ATP + L-isoleucine → diphosphate + an L-isoleucyl-[tRNAile] + AMP in the CCO-CYTOSOL. no name ILES-ENZRXN, encoded by PENSP3T00000008344.
- ATP + L-tryptophan + a tRNAtrp → AMP + an L-tryptophanyl-[tRNAtrp] + diphosphate in the CCO-CYTOSOL. no name TRPS-ENZRXN, encoded by PENSP3T00000011959.